Organism: Falsiroseomonas bella. Proteins placed by automatic annotation (unreviewed entries).

Sub-pathway: CoA from (R)-pantothenate
Step 1 of 5: pantothenate kinase (EC 2.7.1.33). Genes: coaX (DFH01_21545, A0A317F931)
  (R)-pantothenate + ATP = (R)-4'-phosphopantothenate + ADP + H(+) [RHEA:16373]
Step 3 of 5: phosphopantothenoylcysteine decarboxylase (EC 4.1.1.36); phosphopantothenate--cysteine ligase (CTP) (EC 6.3.2.5). Genes: coaBC (DFH01_08325, A0A317FG12)
  N-[(R)-4-phosphopantothenoyl]-L-cysteine + H(+) = (R)-4'-phosphopantetheine + CO2 [RHEA:16793]
  (R)-4'-phosphopantothenate + L-cysteine + CTP = N-[(R)-4-phosphopantothenoyl]-L-cysteine + CMP + diphosphate + H(+) [RHEA:19397]
Step 4 of 5: pantetheine-phosphate adenylyltransferase (EC 2.7.7.3). Genes: coaD (DFH01_13835, A0A317FF88)
  (R)-4'-phosphopantetheine + ATP + H(+) = 3'-dephospho-CoA + diphosphate [RHEA:19801]
Step 5 of 5: dephospho-CoA kinase (EC 2.7.1.24). Genes: coaE (DFH01_04765, A0A317FHV3)
  3'-dephospho-CoA + ATP = ADP + CoA + H(+) [RHEA:18245]

Pathway: coenzyme A biosynthesis (cofactor biosynthesis) in Falsiroseomonas bella.
